Pathway: RNA polymerase - Mycolicibacterium senegalense
KEGG pathway msen03020
Organism: Mycolicibacterium senegalense (Prokaryotes > Bacteria > Actinomycetota > Mycolicibacterium)
Derived from the reference map by orthology, which does not show that the pathway is active here.
Class: Genetic Information Processing > Transcription

Genes:
  K3U95_06055: DNA-directed RNA polymerase subunit beta [K03043; EC 2.7.7.6]
  K3U95_06060: DNA-directed RNA polymerase subunit beta' [K03046; EC 2.7.7.6]
  K3U95_06725: DNA-directed RNA polymerase subunit alpha [K03040; EC 2.7.7.6]
  rpoZ (K3U95_11550): DNA-directed RNA polymerase subunit omega [K03060; EC 2.7.7.6]
